One subsystem of phaeogem Undaria pinnatifida, a genome-scale metabolic model of Undaria pinnatifida: 3 reactions and 29 genes.

1. GDPREDUCT-RXN
   GDP + a reduced thioredoxin => dGDP + an oxidized thioredoxin + H2O  (cytosol)
   Genes: (UNPIN0032CG0410) or (UNPIN1489CG0030) or (UNPIN0001CG0560) or (UNPIN0037CG0160) or (UNPIN0032CG0280) or (UNPIN0675CG0070) or (UNPIN1254CG0010) or (UNPIN0668CG0030 and UNPIN0658CG0020) or (UNPIN0025CG0280) or (UNPIN0037CG0160 and UNPIN0032CG0410) or (UNPIN1254CG0010 and UNPIN0675CG0070) or (UNPIN0039CG0040) or (UNPIN2265CG0010)

2. ATP:nucleoside-diphosphate phosphatransferase
   ATP + dGDP => ADP + dGTP  (cytosol)
   Genes: (UNPIN0043CG0060) or (UNPIN1254CG0010) or (UNPIN0675CG0070) or (UNPIN0001CG0490) or (UNPIN0007CG0140) or (UNPIN0098CG0240) or (UNPIN0006CG0570) or (UNPIN0497CG0040 and UNPIN2367CG0020) or (UNPIN0029CG0330) or (UNPIN0188CG0270) or (UNPIN0025CG0280) or (UNPIN1599CG0050) or (UNPIN0159CG0240 and UNPIN0848CG0030) or (UNPIN0464CG0120) or (UNPIN0002CG0710) or (UNPIN0604CG0040) or (UNPIN0396CG0050) or (UNPIN2265CG0010) or (UNPIN1489CG0030) or (UNPIN1254CG0010 and UNPIN0675CG0070) or (UNPIN1599CG0040)

3. RXN0-748
   GDP + a reduced NrdH glutaredoxin-like protein => dGDP + an oxidized NrdH glutaredoxin-like protein + H2O  (cytosol)
   Genes: (UNPIN0037CG0160 and UNPIN0032CG0410) or (UNPIN1254CG0010 and UNPIN0675CG0070) or (UNPIN0032CG0410) or (UNPIN0675CG0070) or (UNPIN0037CG0160) or (UNPIN0668CG0030 and UNPIN0658CG0020) or (UNPIN0001CG0560) or (UNPIN0039CG0040) or (UNPIN0025CG0280) or (UNPIN0032CG0280)

Subsystem: guanosine deoxyribonucleotides de novo biosynthesis II